Organism: Tessaracoccus aquimaris. Proteins placed by automatic annotation (unreviewed entries).

Sub-pathway: CoA from (R)-pantothenate
Step 1 of 5: pantothenate kinase (EC 2.7.1.33). Genes: coaA (BW730_10160, A0A1Q2CTE1)
  (R)-pantothenate + ATP = (R)-4'-phosphopantothenate + ADP + H(+) [RHEA:16373]
Step 3 of 5: phosphopantothenoylcysteine decarboxylase (EC 4.1.1.36); phosphopantothenate--cysteine ligase (CTP) (EC 6.3.2.5). Genes: coaBC (BW730_08660, A0A1Q2CN65)
  N-[(R)-4-phosphopantothenoyl]-L-cysteine + H(+) = (R)-4'-phosphopantetheine + CO2 [RHEA:16793]
  (R)-4'-phosphopantothenate + L-cysteine + CTP = N-[(R)-4-phosphopantothenoyl]-L-cysteine + CMP + diphosphate + H(+) [RHEA:19397]
Step 4 of 5: pantetheine-phosphate adenylyltransferase (EC 2.7.7.3). Genes: coaD (BW730_02570, A0A1Q2CKJ5)
  (R)-4'-phosphopantetheine + ATP + H(+) = 3'-dephospho-CoA + diphosphate [RHEA:19801]
Step 5 of 5: dephospho-CoA kinase (EC 2.7.1.24). Genes: coaE (BW730_07690, A0A1Q2CT05)
  3'-dephospho-CoA + ATP = ADP + CoA + H(+) [RHEA:18245]

Pathway: coenzyme A biosynthesis (cofactor biosynthesis) in Tessaracoccus aquimaris.
